DTTP biosynthesis in Ruegeria marisrubri

Class: Pyrimidine metabolism. Proteins placed by automatic annotation (unreviewed entries).

Member: thymidylate synthase (FAD) (EC 2.1.1.148). Genes: thyX (AVO45_00960, A0A101CY94)
  dUMP + (6R)-5,10-methylene-5,6,7,8-tetrahydrofolate + NADPH + H(+) = dTMP + (6S)-5,6,7,8-tetrahydrofolate + NADP(+) [RHEA:29043]
